UNC5C: predicted functional interactions
Reactome functional interaction network. Organism: Homo sapiens.

UNC5C has a predicted functional interaction (classifier score) with FLRT3 (0.89), TUBB3 (0.91), UNC5A (0.91).